# Protein translocation > mitochondrion > inner mitochondrion membrane TIM translocation system > component Pam16

Organism: Salvia bowleyana
Source: MapMan bin assignment (PLAZA 5.0)

Genes assigned to this bin (1):
- SalBow3G3785

Identifier: 23.2.3.1
Parent bin: Protein translocation > mitochondrion > inner mitochondrion membrane TIM translocation system
